Clusters of the STRING functional association network
Organism: Hyaloperonospora arabidopsidis Emoy2

Seh1-associated complex, and Positive regulation of TOR signaling: M4B659_HYAAE, M4BGE8_HYAAE, M4BIF9_HYAAE, M4BTZ0_HYAAE, M4C110_HYAAE
Signal peptidase complex, and Peptidase S24-like: M4BYK1_HYAAE, M4BYV5_HYAAE, M4C1L1_HYAAE, M4C1L3_HYAAE, M4C3C2_HYAAE, M4C470_HYAAE
Mixed, incl. Ecd family, and Telomere length regulation protein: M4B2S5_HYAAE, M4B2Y5_HYAAE, M4B5E0_HYAAE, M4B5E1_HYAAE, M4B6N0_HYAAE, M4B6N2_HYAAE, M4B8X1_HYAAE, M4B9E7_HYAAE, M4BD15_HYAAE, M4BGI4_HYAAE, M4BHP1_HYAAE, M4BIW4_HYAAE, M4C0W4_HYAAE, M4C203_HYAAE
Mixed, incl. Telomere length regulation protein, and Rapamycin binding domain: M4B5E0_HYAAE, M4B5E1_HYAAE, M4B6N0_HYAAE, M4B6N2_HYAAE, M4B9E7_HYAAE, M4BHP1_HYAAE
Ecd family, and HIT zinc finger: M4B2S5_HYAAE, M4B2Y5_HYAAE, M4BGI4_HYAAE, M4BIW4_HYAAE, M4C203_HYAAE
Peptidyl-histidine modification, and YjgF/YER057c/UK114 family: M4B6D4_HYAAE, M4B8P3_HYAAE, M4BAR4_HYAAE, M4BIF2_HYAAE, M4BKB5_HYAAE, M4BNB5_HYAAE, M4BNB6_HYAAE, M4BXF5_HYAAE, M4C0V3_HYAAE, M4C177_HYAAE, M4C6S2_HYAAE
Domain Homologous to E6-AP Carboxyl Terminus with, and Inflammasomes: M4B990_HYAAE, M4BC56_HYAAE, M4BIE0_HYAAE, M4BJX3_HYAAE, M4BPG8_HYAAE
Peptidyl-histidine modification, and YjgF/YER057c/UK114 family: M4B6D4_HYAAE, M4BIF2_HYAAE, M4BNB5_HYAAE, M4BNB6_HYAAE, M4C0V3_HYAAE, M4C177_HYAAE
Rubisco LSMT substrate-binding, and Cobalamin (Cbl, vitamin B12) transport and metabolism: M4B3C1_HYAAE, M4B3Z9_HYAAE, M4BL55_HYAAE, M4BP12_HYAAE, M4C182_HYAAE, M4C2G0_HYAAE
Sterol transport, and CRAL-TRIO lipid binding domain: M4B361_HYAAE, M4BNZ5_HYAAE, M4BPM2_HYAAE, M4BR76_HYAAE, M4BV23_HYAAE, M4BVF7_HYAAE, M4BXA4_HYAAE
Mixed, incl. Ribonuclease MRP complex, and Xenobiotic export from cell: M4B182_HYAAE, M4B1T0_HYAAE, M4B3R9_HYAAE, M4B3S0_HYAAE, M4B3S1_HYAAE, M4B4D6_HYAAE, M4B6R2_HYAAE, M4B6R3_HYAAE, M4B706_HYAAE, M4B8D8_HYAAE, M4BAX1_HYAAE, M4BBC3_HYAAE, M4BC52_HYAAE, M4BDL7_HYAAE, M4BFI3_HYAAE, M4BFP4_HYAAE, M4BG22_HYAAE, M4BHP3_HYAAE, M4BL49_HYAAE, M4BLU4_HYAAE, M4BM14_HYAAE, M4BMT0_HYAAE, M4BMT1_HYAAE, M4BT47_HYAAE, M4BUJ8_HYAAE, M4BWU7_HYAAE, M4BY72_HYAAE, M4BYI7_HYAAE, M4BYY6_HYAAE, M4C4B9_HYAAE, M4C4J4_HYAAE, M4C5H1_HYAAE
Ribonuclease MRP complex, and Xenobiotic export from cell: M4B182_HYAAE, M4B1T0_HYAAE, M4B3R9_HYAAE, M4B3S0_HYAAE, M4B3S1_HYAAE, M4B4D6_HYAAE, M4B6R2_HYAAE, M4B6R3_HYAAE, M4B706_HYAAE, M4B8D8_HYAAE, M4BDL7_HYAAE, M4BFI3_HYAAE, M4BG22_HYAAE, M4BLU4_HYAAE, M4BM14_HYAAE, M4BMT0_HYAAE, M4BMT1_HYAAE, M4BT47_HYAAE, M4BUJ8_HYAAE, M4BWU7_HYAAE, M4BY72_HYAAE, M4BYY6_HYAAE, M4C4B9_HYAAE, M4C4J4_HYAAE
Ribonuclease MRP complex, and Endonucleolytic cleavage in ITS1 to separate SSU-rRNA from 5.8S rRNA and LSU-rRNA from tricistronic rRNA transcript (SSU-rRNA, 5.8S rRNA, LSU-rRNA): M4B182_HYAAE, M4B3S0_HYAAE, M4B706_HYAAE, M4B8D8_HYAAE, M4BDL7_HYAAE, M4BFI3_HYAAE, M4BLU4_HYAAE, M4BT47_HYAAE, M4BY72_HYAAE, M4C4B9_HYAAE
Multimeric ribonuclease P complex: M4B706_HYAAE, M4B8D8_HYAAE, M4BFI3_HYAAE, M4BLU4_HYAAE, M4C4B9_HYAAE
MatE, and tRNA (guanine-N1-)-methyltransferase, eukaryotic: M4B6R2_HYAAE, M4B6R3_HYAAE, M4BG22_HYAAE, M4BM14_HYAAE, M4BMT0_HYAAE, M4BMT1_HYAAE, M4BUJ8_HYAAE, M4BWU7_HYAAE, M4BYY6_HYAAE, M4C4J4_HYAAE
tRNA (Guanine-1)-methyltransferase, and MatE: M4B6R3_HYAAE, M4BM14_HYAAE, M4BUJ8_HYAAE, M4BYY6_HYAAE, M4C4J4_HYAAE
Mixed, incl. Transmembrane protein 128, and Xenobiotic export from cell: M4BAX1_HYAAE, M4BBC3_HYAAE, M4BFP4_HYAAE, M4BHP3_HYAAE, M4BL49_HYAAE, M4BYI7_HYAAE
Synthesis of PIPs at the Golgi membrane, and 1-phosphatidylinositol-4-phosphate 5-kinase activity: M4B1J9_HYAAE, M4B4K1_HYAAE, M4B4K2_HYAAE, M4B5T4_HYAAE, M4B5Z7_HYAAE, M4B709_HYAAE, M4B7A4_HYAAE, M4B7A5_HYAAE, M4B7W2_HYAAE, M4B854_HYAAE, M4B8A2_HYAAE, M4B987_HYAAE, M4B9H5_HYAAE, M4B9T8_HYAAE, M4BDE8_HYAAE, M4BE68_HYAAE, M4BES8_HYAAE, M4BF18_HYAAE, M4BGA9_HYAAE, M4BGH5_HYAAE, M4BH19_HYAAE, M4BH20_HYAAE, M4BI69_HYAAE, M4BJ99_HYAAE, M4BKF3_HYAAE, M4BKX8_HYAAE, M4BMQ8_HYAAE, M4BNV8_HYAAE, M4BPB4_HYAAE, M4BSG3_HYAAE, M4BUE7_HYAAE, M4BVG6_HYAAE, M4BX56_HYAAE, M4BX59_HYAAE, M4BXS0_HYAAE, M4BY73_HYAAE, M4BYR6_HYAAE, M4BZJ9_HYAAE, M4BZK0_HYAAE, M4C1X0_HYAAE, M4C2Q2_HYAAE, M4C409_HYAAE, M4C4M4_HYAAE, M4C4W0_HYAAE, M4C4W1_HYAAE, M4C4W2_HYAAE, M4C5H0_HYAAE
Phosphatidylinositol phosphate biosynthetic process: M4B1J9_HYAAE, M4B709_HYAAE, M4B7A4_HYAAE, M4B7A5_HYAAE, M4B7W2_HYAAE, M4B854_HYAAE, M4B987_HYAAE, M4B9H5_HYAAE, M4B9T8_HYAAE, M4BDE8_HYAAE, M4BE68_HYAAE, M4BES8_HYAAE, M4BF18_HYAAE, M4BH19_HYAAE, M4BH20_HYAAE, M4BJ99_HYAAE, M4BMQ8_HYAAE, M4BNV8_HYAAE, M4BPB4_HYAAE, M4BSG3_HYAAE, M4BUE7_HYAAE, M4BXS0_HYAAE, M4BYR6_HYAAE, M4C5H0_HYAAE
Phosphatidylinositol-4-phosphate 5-kinase, and 1-phosphatidylinositol 4-kinase activity: M4B1J9_HYAAE, M4B709_HYAAE, M4B7W2_HYAAE, M4B987_HYAAE, M4B9T8_HYAAE, M4BDE8_HYAAE, M4BE68_HYAAE, M4BES8_HYAAE, M4BF18_HYAAE, M4BH20_HYAAE, M4BJ99_HYAAE, M4BMQ8_HYAAE, M4BNV8_HYAAE, M4BPB4_HYAAE, M4BSG3_HYAAE, M4BUE7_HYAAE, M4BXS0_HYAAE, M4BYR6_HYAAE
Phosphatidylinositol-4-phosphate 5-kinase, and 1-phosphatidylinositol 4-kinase activity: M4B1J9_HYAAE, M4B709_HYAAE, M4B7W2_HYAAE, M4BE68_HYAAE, M4BES8_HYAAE, M4BF18_HYAAE, M4BJ99_HYAAE, M4BMQ8_HYAAE, M4BNV8_HYAAE, M4BPB4_HYAAE, M4BXS0_HYAAE, M4BYR6_HYAAE
Mixed, incl. SAC domain, and Phosphatidylinositol 3- and 4-kinase: M4B7W2_HYAAE, M4BES8_HYAAE, M4BF18_HYAAE, M4BJ99_HYAAE, M4BPB4_HYAAE, M4BYR6_HYAAE
Domain Homologous to E6-AP Carboxyl Terminus with, and Intrinsic Pathway for Apoptosis: M4B991_HYAAE, M4BBP7_HYAAE, M4BD21_HYAAE, M4BMG5_HYAAE, M4C499_HYAAE
Synthesis of PIPs at the late endosome membrane: M4B4K1_HYAAE, M4B4K2_HYAAE, M4B5T4_HYAAE, M4B5Z7_HYAAE, M4B8A2_HYAAE, M4BGH5_HYAAE, M4BKF3_HYAAE, M4BKX8_HYAAE, M4BVG6_HYAAE, M4BX56_HYAAE, M4BX59_HYAAE, M4BY73_HYAAE, M4BZJ9_HYAAE, M4BZK0_HYAAE, M4C1X0_HYAAE, M4C2Q2_HYAAE, M4C409_HYAAE, M4C4W0_HYAAE, M4C4W1_HYAAE, M4C4W2_HYAAE
Synthesis of PIPs at the late endosome membrane: M4B4K1_HYAAE, M4B4K2_HYAAE, M4B5T4_HYAAE, M4B5Z7_HYAAE, M4B8A2_HYAAE, M4BGH5_HYAAE, M4BVG6_HYAAE, M4BX59_HYAAE, M4BZJ9_HYAAE, M4BZK0_HYAAE, M4C2Q2_HYAAE, M4C409_HYAAE, M4C4W0_HYAAE, M4C4W1_HYAAE, M4C4W2_HYAAE
Synthesis of PIPs at the late endosome membrane: M4B4K1_HYAAE, M4B4K2_HYAAE, M4B5T4_HYAAE, M4BGH5_HYAAE, M4BZJ9_HYAAE, M4BZK0_HYAAE, M4C409_HYAAE, M4C4W0_HYAAE, M4C4W1_HYAAE, M4C4W2_HYAAE
phosphatidylinositol-3,5-bisphosphate 5-phosphatase activity, and 1-phosphatidylinositol-3-phosphate 5-kinase, PIPK catalytic domain: M4B4K1_HYAAE, M4B5T4_HYAAE, M4BZJ9_HYAAE, M4C4W0_HYAAE, M4C4W1_HYAAE
phosphatidylinositol-3-phosphatase activity, and Inositol oxygenase: M4B2M3_HYAAE, M4B368_HYAAE, M4B488_HYAAE, M4B489_HYAAE, M4BD01_HYAAE, M4BDH2_HYAAE, M4BDJ1_HYAAE, M4BGD6_HYAAE, M4BH33_HYAAE, M4BH34_HYAAE, M4BHP7_HYAAE, M4BKR6_HYAAE, M4BY87_HYAAE, M4BZT0_HYAAE, M4C073_HYAAE, M4C4F3_HYAAE, M4C6P0_HYAAE
Myotubularin family: M4B2M3_HYAAE, M4B489_HYAAE, M4BDH2_HYAAE, M4BDJ1_HYAAE, M4BGD6_HYAAE, M4BH33_HYAAE, M4BKR6_HYAAE, M4BZT0_HYAAE, M4C073_HYAAE, M4C4F3_HYAAE
Myotubularin family: M4B2M3_HYAAE, M4BDH2_HYAAE, M4BDJ1_HYAAE, M4BKR6_HYAAE, M4C073_HYAAE
Inositol oxygenase, and Inositol biosynthetic process: M4B368_HYAAE, M4BD01_HYAAE, M4BHP7_HYAAE, M4BY87_HYAAE, M4C6P0_HYAAE
Inositol bisphosphate phosphatase activity, and Inositol polyphosphate-related phosphatase: M4B4J2_HYAAE, M4B4J3_HYAAE, M4BNL8_HYAAE, M4BNL9_HYAAE, M4BSB3_HYAAE, M4BXB4_HYAAE, M4BXE5_HYAAE
Autophagy, and Protein ufmylation: M4B1N5_HYAAE, M4B2K1_HYAAE, M4B3C3_HYAAE, M4B3Q6_HYAAE, M4B3S9_HYAAE, M4B3U6_HYAAE, M4B4E9_HYAAE, M4B4J6_HYAAE, M4B5Q0_HYAAE, M4B665_HYAAE, M4B6S5_HYAAE, M4B856_HYAAE, M4B862_HYAAE, M4BBC8_HYAAE, M4BBK2_HYAAE, M4BBK3_HYAAE, M4BBP3_HYAAE, M4BCX0_HYAAE, M4BD17_HYAAE, M4BD18_HYAAE, M4BDY9_HYAAE, M4BEA6_HYAAE, M4BFJ3_HYAAE, M4BG67_HYAAE, M4BGW9_HYAAE, M4BGY9_HYAAE, M4BGZ8_HYAAE, M4BHL0_HYAAE, M4BIY2_HYAAE, M4BJA4_HYAAE, M4BKM2_HYAAE, M4BKS7_HYAAE, M4BM24_HYAAE, M4BN39_HYAAE, M4BNY9_HYAAE, M4BP83_HYAAE, M4BR61_HYAAE, M4BUX0_HYAAE, M4BV48_HYAAE, M4BV49_HYAAE, M4BVR4_HYAAE, M4BWT0_HYAAE, M4BYE5_HYAAE, M4BZ55_HYAAE, M4C089_HYAAE, M4C0F3_HYAAE, M4C188_HYAAE, M4C2J6_HYAAE, M4C2R9_HYAAE, M4C5L9_HYAAE, M4C5P8_HYAAE
Autophagy, and Protein ufmylation: M4B1N5_HYAAE, M4B2K1_HYAAE, M4B3Q6_HYAAE, M4B3S9_HYAAE, M4B3U6_HYAAE, M4B4E9_HYAAE, M4B4J6_HYAAE, M4B5Q0_HYAAE, M4B665_HYAAE, M4B6S5_HYAAE, M4B856_HYAAE, M4B862_HYAAE, M4BBC8_HYAAE, M4BBK2_HYAAE, M4BBK3_HYAAE, M4BCX0_HYAAE, M4BD17_HYAAE, M4BD18_HYAAE, M4BDY9_HYAAE, M4BEA6_HYAAE, M4BFJ3_HYAAE, M4BG67_HYAAE, M4BGW9_HYAAE, M4BGY9_HYAAE, M4BGZ8_HYAAE, M4BHL0_HYAAE, M4BIY2_HYAAE, M4BKM2_HYAAE, M4BKS7_HYAAE, M4BM24_HYAAE, M4BN39_HYAAE, M4BNY9_HYAAE, M4BP83_HYAAE, M4BUX0_HYAAE, M4BVR4_HYAAE, M4BWT0_HYAAE, M4BYE5_HYAAE, M4BZ55_HYAAE, M4C089_HYAAE, M4C0F3_HYAAE, M4C188_HYAAE, M4C2J6_HYAAE, M4C2R9_HYAAE, M4C5L9_HYAAE, M4C5P8_HYAAE
Autophagy, and Intestinal absorption: M4B1N5_HYAAE, M4B2K1_HYAAE, M4B3Q6_HYAAE, M4B3S9_HYAAE, M4B3U6_HYAAE, M4B4E9_HYAAE, M4B4J6_HYAAE, M4B5Q0_HYAAE, M4B665_HYAAE, M4B6S5_HYAAE, M4B856_HYAAE, M4B862_HYAAE, M4BBC8_HYAAE, M4BBK2_HYAAE, M4BBK3_HYAAE, M4BD17_HYAAE, M4BD18_HYAAE, M4BDY9_HYAAE, M4BEA6_HYAAE, M4BG67_HYAAE, M4BGW9_HYAAE, M4BGY9_HYAAE, M4BGZ8_HYAAE, M4BIY2_HYAAE, M4BKS7_HYAAE, M4BM24_HYAAE, M4BN39_HYAAE, M4BNY9_HYAAE, M4BVR4_HYAAE, M4BWT0_HYAAE, M4BYE5_HYAAE, M4BZ55_HYAAE, M4C089_HYAAE, M4C0F3_HYAAE, M4C188_HYAAE, M4C2J6_HYAAE, M4C5L9_HYAAE
Autophagy - other, and Intestinal absorption: M4B1N5_HYAAE, M4B2K1_HYAAE, M4B3Q6_HYAAE, M4B3U6_HYAAE, M4B4J6_HYAAE, M4B5Q0_HYAAE, M4B665_HYAAE, M4B856_HYAAE, M4B862_HYAAE, M4BBC8_HYAAE, M4BBK2_HYAAE, M4BBK3_HYAAE, M4BD17_HYAAE, M4BD18_HYAAE, M4BDY9_HYAAE, M4BEA6_HYAAE, M4BG67_HYAAE, M4BGW9_HYAAE, M4BGZ8_HYAAE, M4BIY2_HYAAE, M4BM24_HYAAE, M4BN39_HYAAE, M4BVR4_HYAAE, M4BYE5_HYAAE, M4C089_HYAAE, M4C0F3_HYAAE, M4C2J6_HYAAE, M4C5L9_HYAAE
Autophagy - other: M4B1N5_HYAAE, M4B2K1_HYAAE, M4B3Q6_HYAAE, M4B3U6_HYAAE, M4B4J6_HYAAE, M4B5Q0_HYAAE, M4B665_HYAAE, M4BBC8_HYAAE, M4BBK2_HYAAE, M4BBK3_HYAAE, M4BDY9_HYAAE, M4BG67_HYAAE, M4BGW9_HYAAE, M4BGZ8_HYAAE, M4BIY2_HYAAE, M4BM24_HYAAE, M4BN39_HYAAE, M4BVR4_HYAAE, M4BYE5_HYAAE, M4C089_HYAAE, M4C0F3_HYAAE, M4C2J6_HYAAE, M4C5L9_HYAAE
Autophagy - other: M4B1N5_HYAAE, M4B2K1_HYAAE, M4B3Q6_HYAAE, M4B5Q0_HYAAE, M4BBC8_HYAAE, M4BBK2_HYAAE, M4BBK3_HYAAE, M4BDY9_HYAAE, M4BG67_HYAAE, M4BGW9_HYAAE, M4BGZ8_HYAAE, M4BM24_HYAAE, M4BN39_HYAAE, M4BVR4_HYAAE, M4BYE5_HYAAE, M4C089_HYAAE, M4C2J6_HYAAE, M4C5L9_HYAAE
Phosphatidylinositol 3-kinase complex, class III, type I, and Phagophore assembly site membrane: M4B2K1_HYAAE, M4B3Q6_HYAAE, M4B5Q0_HYAAE, M4BDY9_HYAAE, M4BG67_HYAAE, M4BGW9_HYAAE, M4BM24_HYAAE, M4BN39_HYAAE, M4BVR4_HYAAE, M4BYE5_HYAAE, M4C2J6_HYAAE, M4C5L9_HYAAE
Autophagy, and CHIP , U-box domain: M4BG67_HYAAE, M4BM24_HYAAE, M4BVR4_HYAAE, M4BYE5_HYAAE, M4C2J6_HYAAE
